One subsystem of EMBL GEMs Flexistipes sinusarabici DSM 4947, a genome-scale metabolic model of Flexistipes sinusarabici DSM 4947: 7 reactions and 5 genes.
The model file names no subsystems; reactions are grouped by the subsystem or pathway that their identifiers have in BiGG, VMH, KEGG or MetaCyc, so a group may be only a fragment of its pathway.

1. Glycerate kinase, EC 2.7.1.31
   ATP + (R)-Glycerate → D-Glycerate 2-phosphate + ADP + H+  (cytosol)
   Genes: WP_013885739.1

2. Phosphoglycerate dehydrogenase, EC 1.1.1.95
   3-Phospho-D-glycerate + Nicotinamide adenine dinucleotide → 3-Phosphohydroxypyruvate + H+ + Nicotinamide adenine dinucleotide - reduced  (cytosol)
   Genes: WP_013886208.1

3. Phosphoserine transaminase, EC 2.6.1.52
   3-Phosphohydroxypyruvate + L-Glutamate → 2-Oxoglutarate + O-Phospho-L-serine  (cytosol)

4. Phosphoserine phosphatase (L-serine), EC 3.1.3.3
   H2O + O-Phospho-L-serine → Phosphate + L-Serine  (cytosol)
   Genes: WP_013886960.1

5. Glycine hydroxymethyltransferase, reversible, EC 2.1.2.1
   L-Serine + 5,6,7,8-Tetrahydrofolate ⇌ Glycine + H2O + 5,10-Methylenetetrahydrofolate  (cytosol)
   Genes: WP_013886571.1

6. Glycine C-acetyltransferase, EC 2.3.1.37
   Acetyl-CoA + Glycine ⇌ L-2-Amino-3-oxobutanoate + Coenzyme A  (cytosol)

7. L-serine deaminase, EC 4.3.1.19
   L-Serine → Ammonium + Pyruvate  (cytosol)
   Genes: WP_013886212.1

Subsystem: Glycine and Serine Metabolism